Pathway: Phenylalanine, tyrosine and tryptophan biosynthesis - Sulfonitrofixus jiaomeiensis
KEGG pathway sji00400
Organism: Sulfonitrofixus jiaomeiensis (Prokaryotes > Bacteria > Campylobacterota > Sulfonitrofixus)
Projected from a reference pathway through KEGG orthologs, so not all of it need apply to this organism.
Only part of this genome's gene assignments is listed here.
Class: Metabolism > Amino acid metabolism

## Shikimate pathway, phosphoenolpyruvate + erythrose-4P => chorismate (module M00022, complete in this genome)
Step 1: Phosphoenolpyruvate + D-Erythrose 4-phosphate => 2-Dehydro-3-deoxy-D-arabino-heptonate 7-phosphate. Reaction R01826.
Step 2: 2-Dehydro-3-deoxy-D-arabino-heptonate 7-phosphate => 3-Dehydroquinate. 2-Dehydro-3-deoxy-D-arabino-heptonate 7-phosphate <=> 3-Dehydroquinate + Orthophosphate (R03083, EC 4.2.3.4). Catalysed by 3-dehydroquinate synthase: aroB (WCY20_06760).
Step 3: 3-Dehydroquinate <=> 3-Dehydroshikimate. 3-Dehydroquinate <=> 3-Dehydroshikimate + H2O (R03084, EC 4.2.1.10). Catalysed by 3-dehydroquinate dehydratase II: aroQ (WCY20_03875).
Step 4: 3-Dehydroshikimate <=> Shikimate. Reaction R02413.
Step 5: Shikimate => Shikimate 3-phosphate. Reaction R02412.
Step 6: Shikimate 3-phosphate <=> 5-O-(1-Carboxyvinyl)-3-phosphoshikimate. Phosphoenolpyruvate + Shikimate 3-phosphate <=> Orthophosphate + 5-O-(1-Carboxyvinyl)-3-phosphoshikimate (R03460, EC 2.5.1.19). Catalysed by 3-phosphoshikimate 1-carboxyvinyltransferase: aroA (WCY20_08775).
Step 7: 5-O-(1-Carboxyvinyl)-3-phosphoshikimate => Chorismate. 5-O-(1-Carboxyvinyl)-3-phosphoshikimate <=> Chorismate + Orthophosphate (R01714, EC 4.2.3.5). Catalysed by chorismate synthase: aroC (WCY20_00740).

## Further reactions
- Indoleglycerol phosphate <=> L-Tryptophan. L-Serine + Indoleglycerol phosphate <=> L-Tryptophan + D-Glyceraldehyde 3-phosphate + H2O (R02722, EC 4.2.1.20). Catalysed by tryptophan synthase alpha chain: trpA (WCY20_10590).
- Chorismate <=> Prephenate (R01715, EC 5.4.99.5). Catalysed by chorismate mutase / prephenate dehydratase: pheA (WCY20_03005).
- Prephenate => Phenylpyruvate. Prephenate <=> Phenylpyruvate + H2O + CO2 (R01373, EC 4.2.1.51). Catalysed by chorismate mutase / prephenate dehydratase: pheA.
- Phenylpyruvate <=> L-Phenylalanine. L-Phenylalanine + 2-Oxoglutarate <=> Phenylpyruvate + L-Glutamate (R00694, EC 2.6.1.1, 2.6.1.9). Catalysed by aspartate aminotransferase: WCY20_07730; histidinol-phosphate aminotransferase: hisC (WCY20_03010).
- 3-(4-Hydroxyphenyl)pyruvate <=> L-Tyrosine. L-Tyrosine + 2-Oxoglutarate <=> 3-(4-Hydroxyphenyl)pyruvate + L-Glutamate (R00734, EC 2.6.1.1, 2.6.1.9). Catalysed by aspartate aminotransferase: WCY20_07730; histidinol-phosphate aminotransferase: hisC.
- L-Arogenate => L-Phenylalanine. L-Arogenate <=> L-Phenylalanine + H2O + CO2 (R00691, EC 4.2.1.51). Catalysed by chorismate mutase / prephenate dehydratase: pheA.
- Indoleglycerol phosphate <=> Indole. Indoleglycerol phosphate <=> Indole + D-Glyceraldehyde 3-phosphate (R02340, EC 4.2.1.20). Catalysed by tryptophan synthase alpha chain: trpA.
- Indole => L-Tryptophan. L-Serine + Indole <=> L-Tryptophan + H2O (R00674, EC 4.2.1.20). Catalysed by tryptophan synthase alpha chain: trpA.

## Modules complete in this genome
- Shikimate pathway, phosphoenolpyruvate + erythrose-4P => chorismate (M00022)
- Tryptophan biosynthesis, chorismate => tryptophan (M00023)
